EMBL GEMs Exiguobacterium sibiricum 255 15, a genome-scale metabolic model of Exiguobacterium sibiricum 255 15: subsystems with one or two reactions
The model file names no subsystems; reactions are grouped by the subsystem or pathway that their identifiers have in BiGG, VMH, KEGG or MetaCyc, so a group may be only a fragment of its pathway.

- 2-Oxoglutarate + H+ + Isochorismate → 2-Succinyl-6-hydroxy-2,4-cyclohexadiene-1-carboxylate + CO2 + Pyruvate in the cytosol. 2 succinyl 6 hydroxy 2 4 cyclohexadiene 1 carboxylate synthase (EC 2.2.1.9, 2.5.1.64, 4.1.1.71), encoded by WP_012369532.1.
Subsystem: Ubiquinone and other terpenoid-quinone biosynthesis

- CoA + 3-Oxoadipyl-CoA → Acetyl-CoA + Succinyl-CoA in the cytosol. 3-oxoadipyl-CoA thiolase (EC 2.3.1.174), encoded by WP_012369305.1 or WP_012370075.1.
Subsystem: Benzoate degradation

- 4-Aminobutanal + H2O + NADP+ → 4-Aminobutanoate + 2 H+ + NADPH in the cytosol. 4-Aminobutyraldehyde:NAD+ oxidoreductase (EC 1.2.1.3), encoded by WP_012370586.1.
Subsystem: Urea cycle and metabolism of amino groups

- (S)-2-Acetolactate + H+ → CO2 + R Acetoin in the cytosol. Acetolactate decarboxylase (EC 4.1.1.5), encoded by WP_012371131.1.
Subsystem: Carbohydrate Metabolism

- Crotonoyl-CoA + H+ + NADH → Butanoyl-CoA + NAD+ in the cytosol. Acyl-CoA dehydrogenase (butanoyl-CoA) (EC 1.3.99.2), encoded by WP_012371218.1.
- ATP + CoA + Tetradecanoate (n-C14:0) → AMP + Diphosphate + Tetradecanoyl-CoA (n-C14:0CoA) in the cytosol. Fatty acid  CoA ligase  tetradecanoate, encoded by WP_012371037.1 or WP_041261833.1.
Subsystem: Fatty Acid Degradation

- Acyl carrier protein + H2O → Apoprotein + H+ + Pantetheine 4'-phosphate in the cytosol. [acyl-carrier-protein] phosphodiesterase (EC 3.1.4.14), encoded by WP_012370598.1 or WP_012371753.1.
Subsystem: Vitamins & Cofactor Biosynthesis

- CoA + H2O → 2 H+ + Pantetheine 4'-phosphate + Adenosine 3',5'-bisphosphate in the cytosol. Acyl Carrier Protein Synthase (EC 3.6.1.-), encoded by WP_012370628.1.
- D-4'-Phosphopantothenate + CTP + L-Cysteine → N-((R)-4-Phosphopantothenoyl)-L-cysteine + CDP + H+ + Phosphate in the cytosol. Phosphopantothenate-cysteine ligase (EC 6.3.2.5), encoded by WP_012370798.1.
Subsystem: Vitamins and Cofactor Biosynthesis

- ATP + CoA + Propionate (n-C3:0) → AMP + Propanoyl-CoA + Diphosphate in the cytosol. Acetyl-CoA synthase (propionate) (EC 6.2.1.17), encoded by WP_012371106.1.
Subsystem: Propanoate metabolism

- CoA + NAD+ + R Acetoin → Acetaldehyde + Acetyl-CoA + H+ + NADH in the cytosol. Acetoin dehydrogenase, encoded by WP_012371107.1 and WP_012371108.1 and WP_012371109.1.
Subsystem: Alternate Carbon, Butanediol Metabolism

- DAMP + DATP ⇌ 2 DADP in the cytosol. Adenylate kinase (d form), encoded by WP_012369030.1.
Subsystem: Nucleotides

- 5-amino-1-(5-phospho-D-ribosyl)imidazole + 2 H+ → 4-Amino-5-hydroxymethyl-2-methylpyrimidine + Glycolaldehyde + Phosphate in the cytosol. 4 amino 5 hydroxymethyl 2 methylpyrimidine synthetase, no gene assigned.
- H2O + Thiamin → 4-Amino-5-hydroxymethyl-2-methylpyrimidine + 4-Methyl-5-(2-hydroxyethyl)-thiazole + H+ in the cytosol. Thiaminase (EC 3.5.99.2), encoded by WP_012369839.1.
Subsystem: Thiamine metabolism

- 5-amino-1-(5-phospho-D-ribosyl)imidazole + ATP + CO2 + H2O → 5-amino-1-(5-phospho-D-ribosyl)imidazole-4-carboxylate + ADP + 2 H+ + Phosphate in the cytosol. Phosphoribosylaminoimidazole carboxylase  ATP dependent, encoded by WP_012369353.1 and WP_012369354.1.
Subsystem: Purine metabolism (De novo)

- Formaldehyde + H2O + NAD+ → Formate + 2 H+ + NADH in the cytosol. Aldehyde dehydrogenase  formaldehyde  NAD (EC 1.2.1.46), encoded by WP_012369303.1 or WP_012369435.1.
Subsystem: Redox Metabolism

- Chorismate + Ammonium → Anthranilate + H+ + H2O + Pyruvate in the cytosol. Anthranilate synthase 2 (EC 4.1.3.27), encoded by WP_012369826.1 and WP_012369827.1.
Subsystem: Phenylalanine, tyrosine and tryptophan biosynthesis

- ATP [cytosol] + H2O [cytosol] + L-Arginine [extracellular space] → ADP [cytosol] + L-Arginine [cytosol] + H+ [cytosol] + Phosphate [cytosol]. L-arginine transport via ABC system (EC 3.6.3.21), encoded by WP_012369843.1 and WP_012369844.1 and WP_041261856.1.
- ATP [cytosol] + H2O [cytosol] + Raffinose [extracellular space] → ADP [cytosol] + H+ [cytosol] + Phosphate [cytosol] + Raffinose [cytosol]. Raffinose transport via ABC system (import), no gene assigned.
Subsystem: ATP-driven transport

- Ornithine [cytosol] + L-Arginine [extracellular space] ⇌ L-Arginine [cytosol] + Ornithine [extracellular space]. Arginine/ornithine antiporter, encoded by WP_012369408.1.
Subsystem: ARG transport

- Betaine aldehyde + H2O + NADP+ → Glycine betaine + 2 H+ + NADPH in the cytosol. Betaine-aldehyde dehydrogenase (EC 1.2.1.8), encoded by WP_012369303.1.
- H2O + Choline sulfate → Choline + H+ + Sulfate in the cytosol. CHOLINE-SULFATASE-RXN (EC 3.1.6.6), encoded by WP_012371626.1.
Subsystem: Alternate Carbon and Nitrogen source, Amines and Polyamines Metabolism

- H2O + NAD+ + Benzaldehyde → 2 H+ + NADH + Benzoate in the cytosol. Benzaldehyde dehydrogenase (EC 1.2.1.29), encoded by WP_012369889.1.
- H2O + NAD+ + 4-Hydroxybenzaldehyde → 4-Hydroxybenzoate + 2 H+ + NADH in the cytosol. VNDH 2 (EC 1.2.1.64), encoded by WP_012369889.1.
Subsystem: Aromatic Compound degradation

- Choline + NAD+ → Betaine aldehyde + H+ + NADH in the cytosol. Choline dehydrogenase (EC 1.1.1.1), no gene assigned.
- D-Alanine + H2O + O2 → Hydrogen peroxide + Ammonium + Pyruvate in the cytosol. D amino acid oxidase (EC 1.4.3.3), encoded by WP_012370549.1.
Subsystem: Other Amino Acid Metabolism

- Choline + FAD → Betaine aldehyde + FADH2 in the cytosol. Choline dehydrogenase  FAD dependent (EC 1.1.99.1), no gene assigned.
Subsystem: Other function

- Dihydroneopterin → Glycolaldehyde + 2 Amino 4 hydroxy 6 hydroxymethyl 7 8 dihydropteridine in the cytosol. Dihydroneopterin aldolase, encoded by WP_012368974.1 or WP_012368975.1.
- 4-Aminobenzoate + 2 Amino 4 hydroxy 6 hydroxymethyl 7 8 dihydropteridine → Dihydropteroate + H2O in the cytosol. Dihydropteroate synthase, encoded by WP_012368973.1.
Subsystem: Folate biosynthesis

- GTP + 3 H2O → Formate + 2 H+ + Diphosphate + 2 5 Diamino 6 hydroxy 4 5 phosphoribosylamino pyrimidine in the cytosol. GTP cyclohydrolase II, encoded by WP_012371578.1.
- H+ + H2O + 2 5 Diamino 6 hydroxy 4 5 phosphoribosylamino pyrimidine → 5-Amino-6-(5'-phosphoribosylamino)uracil + Ammonium in the cytosol. Diaminohydroxyphosphoribosylaminopyrimidine deaminase, encoded by WP_012371580.1.
Subsystem: Riboflavin metabolism

- H+ + NADH + 6,7-Dihydrobiopterin → NAD+ + Tetrahydrobiopterin in the cytosol. 6,7-dihydropteridine reductase (EC 1.5.1.34), encoded by WP_012371831.1.
Subsystem: Tetrahydrobiopterin

- Farnesyl diphosphate + 7 Isopentenyl diphosphate → 7 Diphosphate + All trans Decaprenyl diphosphate in the cytosol. Decaprenyl synthase (EC 2.5.1.91), no gene assigned.
- Isopentenyl diphosphate + All trans Decaprenyl diphosphate → Diphosphate + Undecaprenyl diphosphate in the cytosol. Undecaprenyl-diphosphate synthase, encoded by WP_012370717.1.
Subsystem: Polyprenyl Metabolism

- D-Fructose 1-phosphate ⇌ Dihydroxyacetone phosphate + D-Glyceraldehyde in the cytosol. D Fructose 1 phosphate D glyceraldehyde 3 phosphate lyase (EC 4.1.2.13), encoded by WP_012371595.1.
Subsystem: Fructose and mannose metabolism

- 2 Fe3+ [extracellular space] + Ubiquinol [cytosol] → 2 Fe2+ [extracellular space] + 2 H+ [extracellular space] + Ubiquinone [cytosol]. Quinon:iron(III) oxidoreductase, no gene assigned.
- 2 H2 + NADP+ + Ferredoxin (oxidized form 4:2) ⇌ 3 H+ + NADPH + Ferredoxin (reduced form 4:2) in the cytosol. Ferredoxin NADPH linked hydrogenase, no gene assigned.
Subsystem: Energy Metabolism

- NADP+ + Reduced ferredoxin ⇌ H+ + NADPH + Oxidized ferredoxin in the cytosol. FRDO (EC 1.18.1.2), no gene assigned.
Subsystem: Respiratory chain

- 5,6,7,8-Tetrahydrofolate + S Aminomethyldihydrolipoylprotein → 5,10-Methylenetetrahydrofolate + Ammonium + Dihydrolipolprotein in the cytosol. Glycine cleavage complex (EC 2.1.2.10), encoded by WP_012369793.1 or (WP_012369793.1 and WP_012371215.1).
Subsystem: One carbon pool by folate

- ATP + (R)-Glycerate → 3-Phospho-D-glycerate + ADP + H+ in the cytosol. Glycerate kinase (EC 2.7.1.31), encoded by WP_012371421.1.
- Glyoxylate + H+ + NADH → Glycolate + NAD+ in the cytosol. Glycolate dehydrogenase (NAD) (EC 1.1.1.79), encoded by WP_012371530.1.
Subsystem: Glyoxylate Metabolism

- 1124 H2O + Glycogen (n=1500 repeat units) (glc alpha 1,4/6 glc) → 750 D-Glucose + 375 Maltose in the extracellular space. Glycogen hydrolysis by samylases, encoded by WP_012369658.1.
Subsystem: Glycogen Metabolism

- 2 Reduced glutathione + Hydrogen peroxide → Oxidized glutathione + 2 H2O in the cytosol. Glutathione peridoxase (EC 1.11.1.9), encoded by WP_012370165.1 or WP_012371419.1.
Subsystem: Glutathione metabolism

- 2-Hydroxyhepta-2-4-dienedioate ⇌ 2-Oxohept-3-ene-1,7-dioate in the cytosol. 2-hydroxyhepta-2,4-diene-1,7-dioate isomerase, encoded by WP_012369958.1.
Subsystem: Tyrosine metabolism

- L-Homoserine + NAD+ ⇌ L-Aspartate 4-semialdehyde + H+ + NADH in the cytosol. HSDx (EC 1.1.1.3), no gene assigned.
Subsystem: Glycine, serine, alanine, and threonine metabolism

- Acetyl-CoA + 20 H+ + 7 Malonyl-CoA + 14 NADPH → 7 CO2 + 8 CoA + 6 H2O + Hexadecanoate (n-C16:0) + 14 NADP+ in the cytosol. B-ketoacyl synthetase (palmitate, n-C16:0) (EC 2.3.1.85), encoded by WP_012370932.1 and WP_012370933.1.
Subsystem: Fatty acid elongation

- Potassium [cytosol] + H+ [extracellular space] → H+ [cytosol] + Potassium [extracellular space]. Potassium transport out via proton antiport, encoded by WP_012370567.1 or WP_012370568.1 or WP_012370569.1 or WP_012370570.1 or WP_012370572.1 or WP_012370573.1.
Subsystem: Channel-type facilitator

- 14 H2O + Laminarin (n=30 repeat units, beta -1,3 glc) → 15 Laminaribiose in the extracellular space. Laminarinase (extracellular), encoded by WP_012369234.1.
Subsystem: Laminarine Metabolism

- D-Glucose 6-phosphate → 1D-myo-Inositol 1-phosphate in the cytosol. Myo Inositol 1 phosphate synthase (EC 5.5.1.4), encoded by WP_012369173.1.
Subsystem: Inositol phosphate metabolism

- CoA + NAD+ + Propanal ⇌ H+ + NADH + Propanoyl-CoA in the cytosol. Methylmalonate-semialdehyde dehydrogenase (propanol) (EC 1.2.1.87), no gene assigned.
Subsystem: 1 2 Propanediol Catabolism

- H+ + Nicotinate + 5-Phospho-alpha-D-ribose 1-diphosphate → Nicotinate D-ribonucleotide + Diphosphate in the cytosol. NAPRTase (EC 2.4.2.11), encoded by WP_012371678.1.
Subsystem: Nicotinate and nicotinamide metabolism

- H2O + NMN → Phosphate + N Ribosylnicotinamide C11H15N2O5 in the cytosol. Nicotinamide ribonucleotide phosphohydrolase (EC 3.1.3.5), encoded by WP_012371198.1.
- Phosphate + N Ribosylnicotinamide C11H15N2O5 ⇌ H+ + Nicotinamide + Alpha-D-Ribose 1-phosphate in the cytosol. Purine nucleoside phosphorylase (EC 2.4.2.1), encoded by WP_012369495.1 or WP_012369906.1.
Subsystem: NAD Metabolism

- ATP + H2O → ADP + H+ + Phosphate in the cytosol. Nucleoside-triphosphatase (ATP) (EC 3.6.4.9), encoded by WP_012368965.1 or WP_012369686.1 or WP_012370792.1.
- ATP + H2O → ADP + H+ + Phosphate in the cytosol. ATP maintenance requirement (EC 3.6.1.15, 3.6.1.3, 3.6.1.5), spontaneous (no gene).
Subsystem: Biomass and maintenance functions

- H+ + Oxalate → CO2 + Formate in the cytosol. Oxalate decarboxylase (EC 4.1.1.2), no gene assigned.
Subsystem: Photorespiration/Glyoxylate Degredation

- H+ + Pyruvate + Lipoamide → CO2 + S-Acetyldihydrolipoamide in the cytosol. Pyruvate dehydrogenase (lipoamide) (EC 1.2.4.1), no gene assigned.
- CoA + S-Acetyldihydrolipoamide ⇌ Acetyl-CoA + Dihydrolipoamide in the cytosol. Pyruvate dehydrogenase (dihydrolipoamide) reversible (EC 2.3.1.12), no gene assigned.
Subsystem: Gluconeogenesis

- O2 + L-Phenylalanine + Tetrahydrobiopterin → H2O + L-Tyrosine + 6,7-Dihydrobiopterin in the cytosol. L-Phenylalanine,tetrahydrobiopterin:oxygen oxidoreductase (4-hydroxylating) Phenylalanine, tyrosine and tryptophan biosynthesis EC:1.14.16.1, encoded by WP_012369963.1.
Subsystem: Homogentisate Pathway

- ATP + Diphosphate → ADP + Inorganic triphosphate in the cytosol. Polyphosphate kinase, encoded by WP_012369069.1 or WP_012369750.1.
- ATP + Phosphate → ADP + Diphosphate in the cytosol. Polyphosphate kinase, encoded by WP_012369069.1.
Subsystem: Respiration

- H2O + Raffinose → D-Fructose + Melibiose in the cytosol. Raffinose hydrolyzing enzyme (EC 3.2.1.26), encoded by WP_012369612.1.
Subsystem: Raffinose Metabolism

- Isochorismate + Succinic semialdehyde → 2-Succinyl-6-hydroxy-2,4-cyclohexadiene-1-carboxylate + Pyruvate in the cytosol. SHCHCS, no gene assigned.
Subsystem: Cofactor Metabolism

- H+ + NADPH + Succinyl-CoA ⇌ CoA + NADP+ + Succinic semialdehyde in the cytosol. Succinyl-coA reductase (NADPH) (EC 1.2.1.76), encoded by WP_012369174.1.
Subsystem: Oxidoreduction of electron transfer metabolites

- Hydrogen peroxide + Reduced thioredoxin → 2 H2O + Oxidized thioredoxin in the cytosol. Hydrogen peroxide reductase (thioredoxin) (EC 1.11.1.16), encoded by (WP_012369239.1 and WP_012371860.1) or (WP_012369468.1 and WP_012371860.1) or (WP_012371033.1 and WP_012371382.1).
Subsystem: Cofactor and Prosthetic Group Metabolism

- H2O + UDP-N-acetyl-D-glucosamine → N-Acetyl-D-mannosamine + H+ + UDP in the cytosol. UDP-N-acetyl-D-glucosamine 2-epimerase (Hydrolysis) (EC 5.1.3.7), encoded by WP_012371550.1 or WP_041261503.1.
Subsystem: Aminosugar metabolism